# RNA processing > RNA modification > tRNA maturation > tRNA acetylation > tRNA cytidine acetyltransferase

Organism: Arabidopsis thaliana
Source: MapMan bin assignment (MapMan store resource 532)

Genes assigned to this bin (2):
- AT1G10490 (GNAT acetyltransferase (DUF699))
- AT3G57940 (GNAT acetyltransferase (DUF699))

Identifier: 16.2.4.11.1
Parent bin: RNA processing > RNA modification > tRNA maturation > tRNA acetylation
